Heme biosynthesis in Methanocorpusculum labreanum Z

Genome GCF_000015765.1 (Euryarchaeota); 8 of 14 orthologous groups present.

- GlnS, Glutamyl-tRNA synthetase (COG0008; EC 6.1.1.17): MLAB_RS03910 (WP_011833119.1, 560 aa)
- HemA, Glutamyl-tRNA reductase (COG0373; EC 1.2.1.70): MLAB_RS02755 (WP_011832898.1, 424 aa)
- HemL, Glutamate-1-semialdehyde aminotransferase (COG0001; EC 5.4.3.8): MLAB_RS02765 (WP_011832900.1, 412 aa)
- HemB, Delta-aminolevulinic acid dehydratase (porphobilinogen synthase) (COG0113; EC 4.2.1.24): MLAB_RS02760 (WP_048061987.1, 321 aa)
- HemD, Uroporphyrinogen-III synthase (COG1587; EC 4.2.1.75): MLAB_RS00390 (WP_011832452.1, 231 aa), MLAB_RS01880 (WP_048062179.1, 230 aa)
- FldA, Protoporphyrinogen IX dehydrogenase (menaquionone) (COG0716; EC 1.3.5.3): MLAB_RS01435 (WP_011832655.1, 268 aa), MLAB_RS01835 (WP_011832728.1, 142 aa)
- HemY, Protoporphyrinogen IX oxidase (COG1232; EC 1.3.3.4): MLAB_RS04755 (WP_011833274.1, 465 aa), MLAB_RS05090 (WP_048062049.1, 439 aa), MLAB_RS07910 (WP_048062114.1, 413 aa)
- CysG2, Siroheme synthase (precorrin-2 oxidase/ferrochelatase domain) (COG1648; EC 1.3.1.76): MLAB_RS02750 (WP_011832897.1, 204 aa)
Not found in this genome: HemC (COG0181), HemE (COG0407), HemF (COG0408), HemN (COG0635), HemJ (COG1981), HemH (COG0276)
